A KEGG organism pathway
Organism: Ostrea edulis (European flat oyster) (Eukaryotes > Animals > other Protostomes > Mollusks)
Genes are placed on KEGG's reference pathway by orthology. The organism may not use every step.

## Genes
125650051: polyubiquitin-C [K08770]
125679710: ubiquitin-60S ribosomal protein L40 [K02927]
125650228: ubiquitin-40S ribosomal protein S27a [K02977]
125655593: ubiquitin-like modifier-activating enzyme 1 isoform X1 [K03178; EC 6.2.1.45]
125650597: SUMO-activating enzyme subunit 1-like [K10684; EC 6.2.1.45]
125652901: SUMO-activating enzyme subunit 2-like isoform X1 [K10685; EC 6.2.1.45]
125654329: NEDD8-activating enzyme E1 catalytic subunit-like [K10686; EC 6.2.1.64]
125650192: ubiquitin-like modifier-activating enzyme 6 isoform X1 [K10699; EC 6.2.1.45]
125680443: ubiquitin-conjugating enzyme E2 [K10573; EC 2.3.2.23]
125657775: ubiquitin-conjugating enzyme E2 C-like [K06688; EC 2.3.2.23]

Name of this pathway: Ubiquitin mediated proteolysis - Ostrea edulis (European flat oyster)
KEGG pathway oed04120
Class: Genetic Information Processing > Folding, sorting and degradation
